Chromatin organisation > post-translational histone modification
Micromonas commoda, MapMan bin assignment (PLAZA 5.0)

Identifier: 12.3
Parent bin: Chromatin organisation
Child terms with annotated genes: Chromatin organisation > post-translational histone modification > histone acetylation (15); Chromatin organisation > post-translational histone modification > histone deacetylation (13); Chromatin organisation > post-translational histone modification > histone lysine methylation (22); Chromatin organisation > post-translational histone modification > histone arginine methylation (2); Chromatin organisation > post-translational histone modification > histone phosphorylation (3); Chromatin organisation > post-translational histone modification > PRC1 bifunctional histone ubiquitination and methylation reader complex (4)

Chromatin organisation > post-translational histone modification > histone acetylation (15):
MCO03G114, MCO03G119, MCO03G216, MCO03G297, MCO03G357, MCO05G453, MCO08G116, MCO09G855, MCO10G062, MCO10G130, MCO10G151, MCO10G273, MCO12G434, MCO16G028, MCO16G516

Chromatin organisation > post-translational histone modification > histone deacetylation (13):
MCO02G223, MCO05G109, MCO07G471, MCO09G442, MCO09G505, MCO09G838, MCO10G337, MCO10G368, MCO13G209, MCO13G549, MCO13G627, MCO15G064, MCO15G556

Chromatin organisation > post-translational histone modification > histone lysine methylation (22):
MCO01G020, MCO03G523, MCO03G571, MCO04G092, MCO04G208, MCO04G236, MCO04G328, MCO04G486, MCO05G405, MCO05G413, MCO06G294, MCO07G206, MCO07G328, MCO09G347, MCO09G498, MCO11G526, MCO11G675, MCO11G847, MCO12G075, MCO12G120, MCO16G169, MCO16G527

Chromatin organisation > post-translational histone modification > histone arginine methylation (2):
- MCO11G923
- MCO09G826

Chromatin organisation > post-translational histone modification > histone phosphorylation (3):
MCO05G201 MCO05G323 MCO11G461

Chromatin organisation > post-translational histone modification > PRC1 bifunctional histone ubiquitination and methylation reader complex (4):
MCO01G109, MCO04G151, MCO05G588, MCO12G384
